Glycolysis in Halomicronema hongdechloris C2206

Genome GCF_002075285.3 (Cyanobacteriota); 13 of 18 orthologous groups present.

- Glk, Glucokinase (COG0837; EC 2.7.1.2): XM38_RS21390 (WP_306441552.1, 245 aa)
- Pgi, Glucose-6-phosphate isomerase (COG0166; EC 5.3.1.9): XM38_RS05465 (WP_080806163.1, 528 aa)
- PfkA, 6-phosphofructokinase, ATP- or PPi-dependent (COG0205; EC 2.7.1.11;EC 2.7.1.90): XM38_RS07635 (WP_088429441.1, 384 aa)
- RbsK, 6-phosphofructokinase, ribokinase family (COG0524; EC 2.7.1.11): XM38_RS10905 (WP_080806575.1, 313 aa), XM38_RS15205 (WP_225889325.1, 332 aa), XM38_RS21450 (WP_080814047.1, 309 aa), XM38_RS28100 (WP_256995731.1, 127 aa), XM38_RS28105 (WP_256995732.1, 155 aa)
- Fba, Fructose bisphosphate aldolase, class II (COG0191; EC 4.1.2.13): XM38_RS25515 (WP_080812396.1, 359 aa)
- Fba1, Fructose bisphosphate aldolase, class I (COG3588; EC 4.1.2.13): XM38_RS02615 (WP_080808545.1, 346 aa)
- TpiA, Triosephosphate isomerase (COG0149; EC 5.3.1.1): XM38_RS00635 (WP_080812382.1, 241 aa)
- GapA, Glyceraldehyde-3-phosphate dehydrogenase (COG0057; EC 1.2.1.12): XM38_RS18315 (WP_088430630.1, 338 aa), XM38_RS21775 (WP_080813587.1, 350 aa)
- Pgk, 3-phosphoglycerate kinase (COG0126; EC 2.7.2.3): XM38_RS02905 (WP_080813726.1, 401 aa)
- GpmA, Phosphoglycerate mutase, BPG-dependent (COG0588; EC 5.4.2.11): XM38_RS08015 (WP_080806016.1, 232 aa)
- GpmI, Phosphoglycerate mutase, BPG-independent (COG0696; EC 5.4.2.12): XM38_RS17915 (WP_080806853.1, 532 aa)
- Eno, Enolase (COG0148; EC 4.2.1.11): XM38_RS11800 (WP_187329384.1, 431 aa)
- PykF, Pyruvate kinase (COG0469; EC 2.7.1.40): XM38_RS05075 (WP_088429266.1, 473 aa), XM38_RS14490 (WP_080808627.1, 595 aa)
Not found in this genome: Hxk (COG5026), OxdD (COG2140), Pfk2 (COG4809), FbaB (COG1830), ApgM (COG3635)
